(R)-mevalonate degradation in Arenibacter palladensis

Class: Metabolic intermediate metabolism. Proteins placed by automatic annotation (unreviewed entries).

Sub-pathway: (S)-3-hydroxy-3-methylglutaryl-CoA from (R)-mevalonate
Step 1 of 1: hydroxymethylglutaryl-CoA reductase (EC 1.1.1.88). Genes: SAMN03080594_1011055 (A0A1M4VQL2)
  (R)-mevalonate + 2 NAD(+) + CoA = (3S)-3-hydroxy-3-methylglutaryl-CoA + 2 NADH + 2 H(+) [RHEA:14833]
